MapMan bin: Coenzyme metabolism > molybdenum cofactor biosynthesis > precursor Z biosynthesis > accessory protein (CNX3)
Species: Amborella trichopoda
Database: MapMan bin assignment (PLAZA 5.0)
Identifier: 7.1.1.2
Parent bin: Coenzyme metabolism > molybdenum cofactor biosynthesis > precursor Z biosynthesis

Genes assigned to this bin (1):
- ATR0602G026
